Membrane bioenergetics in Tepidibacillus decaturensis Z9
Subsystem of EMBL GEMs Tepidibacillus decaturensis Z9, a genome-scale metabolic model of Tepidibacillus decaturensis Z9. It holds 3 reactions and 5 genes.
The model file names no subsystems; reactions are grouped by the subsystem or pathway that their identifiers have in BiGG, VMH, KEGG or MetaCyc, so a group may be only a fragment of its pathway.

1. FMN reductase  NADPH dependent
   FMN + H+ + Nicotinamide adenine dinucleotide phosphate - reduced => Nicotinamide adenine dinucleotide phosphate + Flavin mononucleotide reduced  (cytosol)
   Genes: WP_068725243.1

2. NADH dehydrogenase  Menaquinone 7  no proton
   H+ + Nicotinamide adenine dinucleotide - reduced + Menaquinone 7 => Nicotinamide adenine dinucleotide + Menaquinol 7  (cytosol)
   Genes: WP_068725533.1

3. Nitrate reductase
   2 H+ [cytosol] + Nitrate [cytosol] + Menaquinol 7 [cytosol] => H2O [cytosol] + Nitrite [cytosol] + 2 H+ [extracellular space] + Menaquinone 7 [cytosol]
   Genes: WP_068724887.1 and WP_068724898.1 and WP_082732426.1